XMP biosynthesis via de novo pathway in Streptomyces violaceusniger

Class: Purine metabolism. Proteins placed by automatic annotation (unreviewed entries).

Sub-pathway: XMP from IMP
Step 1 of 1: IMP dehydrogenase (EC 1.1.1.205). Genes: guaB (SVIO_063860, A0A4D4LCF2)
  IMP + NAD(+) + H2O = XMP + NADH + H(+) [RHEA:11708]
